# Allograft rejection - Ovis aries (sheep)
KEGG pathway oas05330
Organism: Ovis aries (sheep) (Eukaryotes > Animals > Mammals > Artiodactyla)
The steps and any description are KEGG's general ones. This genome's genes are matched to them by orthology.
Class: Human Diseases > Immune disease

Allograft rejection is the consequence of the recipient's alloimmune response to nonself antigens expressed by donor tissues. After transplantation of organ allografts, there are two pathways of antigen presentation. In the direct pathway, recipient T cells react to intact allogeneic MHC molecules expressed on the surface of donor cells. This pathway would activate host CD4 or CD8 T cells. In contrast, donor MHC molecules (and all other proteins) shed from the graft can be taken up by host APCs and presented to recipient T cells in the context of self-MHC molecules - the indirect pathway. Such presentation activates predominantly CD4 T cells. A direct cytotoxic T-cell attack on graft cells can be made only by T cells that recognize the graft MHC molecules directly. Nontheless, T cells with indirect allospecificity can contribute to graft rejection by activating macrophages, which cause tissue injury and fibrosis, and are also likely to be important in the development of an alloantibody response to graft.

Interactions and regulation (reference wiring, genes placed by orthology):
- OVAR group (OVAR, 101104866 [MHC1], 101105609 [MHC1], 101107641 [MHC1], 101107908 [MHC1], 101111694 [MHC1], 101112480 [MHC1], 101119545 [MHC1], 106990117 [MHC1], 114109630 [MHC1], 132658253 [MHC1]) activates 101114438 [TRBV].
- CD80/CD86 activates CD28.
- FASLG activates FAS.
- DYA group (DYA, DQA, 101108696 [MHC2], 101108961 [MHC2], 101109219 [MHC2], 101109746 [MHC2], 101109747 [MHC2], 101110545 [MHC2], 101114758 [MHC2], 101115073 [MHC2], 101116099 [MHC2], 101118514 [MHC2], OVAR-DRB1, 101120392 [MHC2]) activates 101114438 [TRBV].
- CD40LG activates CD40.
- 101113211 [IGH] binds DQA group (OVAR, DYA, DQA, 101104866 [MHC1], 101105609 [MHC1], 101107641 [MHC1], 101107908 [MHC1], 101111694 [MHC1], 101112480 [MHC1], 101119545 [MHC1], 106990117 [MHC1], 114109630 [MHC1], 132658253 [MHC1], 101108696 [MHC2], 101108961 [MHC2], 101109219 [MHC2], 101109746 [MHC2], 101109747 [MHC2], 101110545 [MHC2], 101114758 [MHC2], 101115073 [MHC2], 101116099 [MHC2], 101118514 [MHC2], OVAR-DRB1, 101120392 [MHC2]).

Genes:
- 101108034: granzyme B-like [K01353; EC 3.4.21.79]
- 101113279: mast cell protease 3-like isoform X2 [K01353; EC 3.4.21.79]
- 101122059: mast cell protease 1A-like [K01353; EC 3.4.21.79]
- 114109111: granzyme B-like isoform X2 [K01353; EC 3.4.21.79]
- MCP-3 (443429): mast cell protease 3 precursor [K01353; EC 3.4.21.79]
- MCP1 (443546): mast cell protease 1A precursor [K01353; EC 3.4.21.79]
- TNF (443540): tumor necrosis factor [K03156]
- CD40 (443232): tumor necrosis factor receptor superfamily member 5 isoform X2 [K03160]
- CD40LG (767628): CD40 ligand [K03161]
- FASLG (100135696): tumor necrosis factor ligand superfamily member 6 [K04389]
- FAS (100144426): tumor necrosis factor receptor superfamily member 6 precursor [K04390]
- IFNG (443396): interferon gamma precursor [K04687]
- IL12A (443064): interleukin-12 subunit alpha precursor [K05406]
- CD80 (554317): T-lymphocyte activation antigen CD80 precursor [K05412]
- CD86 (554318): T-lymphocyte activation antigen CD86 precursor [K05413]
- IL12B (443472): interleukin-12 subunit beta precursor [K05425]
- IL5 (443350): interleukin-5 precursor [K05428]
- IL2 (443401): interleukin-2 precursor [K05429]
- IL4 (101122781): interleukin-4 precursor [K05430]
- IL10 (443342): interleukin-10 precursor [K05443]
- CD28 (443480): T-cell-specific surface glycoprotein CD28 precursor [K06470]
- OVAR (100171394): MHC class I antigen precursor [K06751]
- 101104866: LOW QUALITY PROTEIN: BOLA class I histocompatibility antigen, alpha chain BL3-6 [K06751]
- 101105609: LOW QUALITY PROTEIN: BOLA class I histocompatibility antigen, alpha chain BL3-7 [K06751]
- 101107641: BOLA class I histocompatibility antigen, alpha chain BL3-7 isoform X1 [K06751]
- 101107908: BOLA class I histocompatibility antigen, alpha chain BL3-7-like isoform X4 [K06751]
- 101111694: LOW QUALITY PROTEIN: BOLA class I histocompatibility antigen, alpha chain BL3-7 [K06751]
- 101112480: H-2 class I histocompatibility antigen, Q10 alpha chain-like isoform X2 [K06751]
- 101119545: BOLA class I histocompatibility antigen, alpha chain BL3-7 [K06751]
- 106990117: BOLA class I histocompatibility antigen, alpha chain BL3-7-like isoform X4 [K06751]
- 114109630: BOLA class I histocompatibility antigen, alpha chain BL3-7 isoform X6 [K06751]
- 132658253: BOLA class I histocompatibility antigen, alpha chain BL3-7-like [K06751]
- DYA (100144749): MHC class II antigen DY alpha precursor [K06752]
- 101108696: SLA class II histocompatibility antigen, DQ haplotype D alpha chain-like [K06752]
- 101108961: DLA class II histocompatibility antigen, DR-1 beta chain-like isoform X2 [K06752]
- DQA (101108962): HLA class II histocompatibility antigen, DQ alpha 2 chain precursor [K06752]
- 101109219: HLA class II histocompatibility antigen, DO beta chain isoform X1 [K06752]
- 101109746: HLA class II histocompatibility antigen, DM beta chain isoform X2 [K06752]
- 101109747: mamu class II histocompatibility antigen, DR alpha chain-like precursor [K06752]
- 101110545: HLA class II histocompatibility antigen, DO alpha chain [K06752]
- 101114758: LOW QUALITY PROTEIN: DLA class II histocompatibility antigen, DR-1 beta chain [K06752]
- 101115073: rano class II histocompatibility antigen, A beta chain isoform X1 [K06752]
- 101116099: HLA class II histocompatibility antigen, DM alpha chain isoform X2 [K06752]
- 101118514: boLa class II histocompatibility antigen, DQB*0101 beta chain isoform X2 [K06752]
- OVAR-DRB1 (101119342): DLA class II histocompatibility antigen, DR-1 beta chain-like precursor [K06752]
- 101120392: boLa class II histocompatibility antigen, DQB*0101 beta chain isoform X2 [K06752]
- 101113211: immunoglobulin heavy chain [K06856]
- PRF1 (101110903): perforin-1 [K07818]
- 101114438: T-cell receptor beta chain V region [K10785]
